EMBL GEMs Kurthia huakuii LAM0618: Membrane Lipid Metabolism
Organism: Kurthia huakuii LAM0618
46 reactions and 25 genes.
The model file names no subsystems; reactions are grouped by the subsystem or pathway that their identifiers have in BiGG, VMH, KEGG or MetaCyc, so a group may be only a fragment of its pathway.

reaction | equation | compartment | EC | gene rule | PMID
ACOAD1f: Acyl-CoA dehydrogenase (butanoyl-CoA) | Butanoyl-CoA + FAD <-> Crotonoyl-CoA + FADH2 | cytosol | 1.3.99.3 | WP_029498917.1 or WP_029499724.1 or WP_029499725.1 | -
ECOAH1: 3-hydroxyacyl-CoA dehydratase (3-hydroxybutanoyl-CoA) | (S)-3-Hydroxybutanoyl-CoA <-> Crotonoyl-CoA + H2O | cytosol | 4.2.1.55 | WP_029498144.1 or WP_029498992.1 or WP_029499857.1 or WP_029500872.1 | -
ACOAD2f: Acyl-CoA dehydrogenase (hexanoyl-CoA) | FAD + Hexanoyl-CoA (n-C6:0CoA) <-> FADH2 + Trans-Hex-2-enoyl-CoA | cytosol | 1.3.99.3 | WP_029498917.1 or WP_029499724.1 or WP_029499725.1 | -
ECOAH2: 3-hydroxyacyl-CoA dehydratase (3-hydroxyhexanoyl-CoA) | (S)-3-Hydroxyhexanoyl-CoA <-> H2O + Trans-Hex-2-enoyl-CoA | cytosol | 4.2.1.74 | WP_029498144.1 or WP_029498992.1 or WP_029499393.1 or WP_029499857.1 or WP_029500143.1 | -
ACOAD3f: Acyl-CoA dehydrogenase (octanoyl-CoA) | FAD + Octanoyl-CoA (n-C8:0CoA) <-> FADH2 + Trans-Oct-2-enoyl-CoA | cytosol | 1.3.99.3 | WP_029498917.1 or WP_029499724.1 or WP_029499725.1 | -
ECOAH3: 3-hydroxyacyl-CoA dehydratase (3-hydroxyoctanoyl-CoA) | (S)-3-Hydroxyoctanoyl-CoA <-> H2O + Trans-Oct-2-enoyl-CoA | cytosol | 4.2.1.74 | WP_029498144.1 or WP_029498992.1 or WP_029499393.1 or WP_029499857.1 or WP_029500143.1 | -
ACOAD5f: Acyl-CoA dehydrogenase (dodecanoyl-CoA) | Dodecanoyl-CoA (n-C12:0CoA) + FAD -> Trans-Dodec-2-enoyl-CoA + FADH2 | cytosol | 1.3.99.3 | WP_029498917.1 or WP_029499724.1 or WP_029499725.1 | -
ECOAH5: 3-hydroxyacyl-CoA dehydratase (3-hydroxydodecanoyl-CoA) | (S)-3-Hydroxydodecanoyl-CoA <-> Trans-Dodec-2-enoyl-CoA + H2O | cytosol | 4.2.1.74 | WP_029498144.1 or WP_029498992.1 or WP_029499857.1 | -
ACOAD6f: Acyl-CoA dehydrogenase (tetradecanoyl-CoA) | FAD + Tetradecanoyl-CoA (n-C14:0CoA) <-> FADH2 + Trans-Tetradec-2-enoyl-CoA | cytosol | 1.3.99.3 | WP_029498917.1 or WP_029499724.1 or WP_029499725.1 | -
CTECOAI6: 3-cis-2-trans-enoyl-CoA isomerase | Tetradecenoyl-CoA (n-C14:1CoA) <-> Trans-Tetradec-2-enoyl-CoA | cytosol | 5.3.3.8 | WP_029498144.1 or WP_029498992.1 or WP_029499672.1 or WP_029499857.1 | -
ECOAH6: 3-hydroxyacyl-CoA dehydratase (3-hydroxytetradecanoyl-CoA) | (S)-3-Hydroxytetradecanoyl-CoA <-> H2O + Trans-Tetradec-2-enoyl-CoA | cytosol | 4.2.1.74 | WP_029498144.1 or WP_029498992.1 or WP_029499393.1 or WP_029499857.1 or WP_029500143.1 | -
ACOAD8f: Acyl-CoA dehydrogenase (octadecanoyl-CoA) | FAD + Stearoyl-CoA (n-C18:0CoA) <-> FADH2 + Trans-Octadec-2-enoyl-CoA | cytosol | - | WP_029498917.1 or WP_029499724.1 or WP_029499725.1 | -
CTECOAI8: 3-cis-2-trans-enoyl-CoA isomerase | Octadecenoyl-CoA (n-C18:1CoA) <-> Trans-Octadec-2-enoyl-CoA | cytosol | 5.3.3.8 | WP_029498144.1 or WP_029498992.1 or WP_029499672.1 or WP_029499857.1 | -
ECOAH8: 3-hydroxyacyl-CoA dehydratase (3-hydroxyoctadecanoyl-CoA) | (S)-3-Hydroxyoctadecanoyl-CoA <-> H2O + Trans-Octadec-2-enoyl-CoA | cytosol | 4.2.1.134 | WP_029498144.1 or WP_029498992.1 or WP_029499857.1 | -
CTECOAI7: 3-cis-2-trans-enoyl-CoA isomerase | Hexadecenoyl-CoA (n-C16:1CoA) <-> Trans-Hexadec-2-enoyl-CoA | cytosol | 5.3.3.8 | WP_029498144.1 or WP_029498992.1 or WP_029499672.1 or WP_029499857.1 | -
ACOAD7f: Acyl-CoA dehydrogenase (hexadecanoyl-CoA) | FAD + Palmitoyl-CoA (n-C16:0CoA) <-> FADH2 + Trans-Hexadec-2-enoyl-CoA | cytosol | 1.3.99.3 | WP_029498917.1 or WP_029499724.1 or WP_029499725.1 | -
ECOAH7: 3-hydroxyacyl-CoA dehydratase (3-hydroxyhexadecanoyl-CoA) | (S)-3-Hydroxyhexadecanoyl-CoA <-> H2O + Trans-Hexadec-2-enoyl-CoA | cytosol | 4.2.1.74 | WP_029498144.1 or WP_029498992.1 or WP_029499393.1 or WP_029499857.1 or WP_029500143.1 | -
ACACT1r: Acetyl-CoA C-acetyltransferase | 2 Acetyl-CoA <-> Acetoacetyl-CoA + CoA | cytosol | 2.3.1.9 | WP_029497795.1 or WP_029499649.1 or WP_029499727.1 or WP_029500196.1 | -
HACD1: 3-hydroxyacyl-CoA dehydrogenase (acetoacetyl-CoA) | Acetoacetyl-CoA + H+ + NADH <-> (S)-3-Hydroxybutanoyl-CoA + NAD+ | cytosol | 1.1.1.35 | WP_029498345.1 | -
HACD1i: 3-hydroxyacyl-CoA dehydrogenase (acetoacetyl-CoA) | (S)-3-Hydroxybutanoyl-CoA + NAD+ -> Acetoacetyl-CoA + H+ + NADH | cytosol | 1.1.1.35 | WP_029498915.1 or WP_029499672.1 | -
KAT1: 3-ketoacyl-CoA thiolase | Acetoacetyl-CoA + CoA -> 2 Acetyl-CoA | cytosol | 2.3.1.9 | WP_029499649.1 | -
ACACT2r: Acetyl-CoA C-acyltransferase (butanoyl-CoA) (r) | Acetyl-CoA + Butanoyl-CoA <-> 3-Oxohexanoyl-CoA + CoA | cytosol | 2.3.1.9 | WP_029499586.1 or WP_029499649.1 | -
HACD2: 3-hydroxyacyl-CoA dehydrogenase (3-oxohexanoyl-CoA) | 3-Oxohexanoyl-CoA + H+ + NADH <-> (S)-3-Hydroxyhexanoyl-CoA + NAD+ | cytosol | 1.1.1.35 | WP_029498345.1 or WP_029499587.1 | -
HACD2i: 3-hydroxyacyl-CoA dehydrogenase (3-oxohexanoyl-CoA) | (S)-3-Hydroxyhexanoyl-CoA + NAD+ -> 3-Oxohexanoyl-CoA + H+ + NADH | cytosol | 1.1.1.35 | WP_029498915.1 or WP_029499672.1 | -
ACACT3r: Acetyl-CoA C-acyltransferase (hexanoyl-CoA) (r) | Acetyl-CoA + Hexanoyl-CoA (n-C6:0CoA) <-> 3-Oxooctanoyl-CoA + CoA | cytosol | 2.3.1.9 | WP_029499586.1 or WP_029499649.1 | -
HACD3: 3-hydroxyacyl-CoA dehydrogenase (3-oxooctanoyl-CoA) | 3-Oxooctanoyl-CoA + H+ + NADH <-> (S)-3-Hydroxyoctanoyl-CoA + NAD+ | cytosol | 1.1.1.35 | WP_029498345.1 or WP_029499587.1 | -
HACD3i: 3-hydroxyacyl-CoA dehydrogenase (3-oxooctanoyl-CoA) | (S)-3-Hydroxyoctanoyl-CoA + NAD+ -> 3-Oxooctanoyl-CoA + H+ + NADH | cytosol | 1.1.1.35 | WP_029498915.1 or WP_029499672.1 | -
ACACT4r: Acetyl-CoA C-acyltransferase (octanoyl-CoA) (r) | Acetyl-CoA + Octanoyl-CoA (n-C8:0CoA) <-> 3-Oxodecanoyl-CoA + CoA | cytosol | 2.3.1.9 | WP_029499586.1 or WP_029499649.1 | -
HACD4: 3-hydroxyacyl-CoA dehydrogenase (3-oxodecanoyl-CoA) | 3-Oxodecanoyl-CoA + H+ + NADH <-> (S)-3-Hydroxydecanoyl-CoA + NAD+ | cytosol | 1.1.1.35 | WP_029498345.1 or WP_029499587.1 | -
ECOAH4: 3-hydroxyacyl-CoA dehydratase (3-hydroxydecanoyl-CoA) | (S)-3-Hydroxydecanoyl-CoA <-> Trans-Dec-2-enoyl-CoA + H2O | cytosol | 4.2.1.74 | WP_029498144.1 or WP_029498992.1 or WP_029499393.1 or WP_029499857.1 or WP_029500143.1 | -
ACOAD4f: Acyl-CoA dehydrogenase (decanoyl-CoA) | Decanoyl-CoA (n-C10:0CoA) + FAD <-> Trans-Dec-2-enoyl-CoA + FADH2 | cytosol | 1.3.99.3 | WP_029498917.1 or WP_029499724.1 or WP_029499725.1 | -
HACD4i: 3-hydroxyacyl-CoA dehydrogenase (3-oxodecanoyl-CoA) | (S)-3-Hydroxydecanoyl-CoA + NAD+ -> 3-Oxodecanoyl-CoA + H+ + NADH | cytosol | 1.1.1.35 | WP_029498915.1 or WP_029499672.1 | -
ACACT6r: Acetyl-CoA C-acyltransferase (dodecanoyl-CoA) (r) | Acetyl-CoA + Dodecanoyl-CoA (n-C12:0CoA) <-> 3-Oxotetradecanoyl-CoA + CoA | cytosol | 2.3.1.9 | WP_029499649.1 | -
HACD6: 3-hydroxyacyl-CoA dehydrogenase (3-oxotetradecanoyl-CoA) | 3-Oxotetradecanoyl-CoA + H+ + NADH <-> (S)-3-Hydroxytetradecanoyl-CoA + NAD+ | cytosol | 1.1.1.35 | WP_029498345.1 or WP_029499587.1 | -
HACD6i: 3-hydroxyacyl-CoA dehydrogenase (3-oxotetradecanoyl-CoA) | (S)-3-Hydroxytetradecanoyl-CoA + NAD+ -> 3-Oxotetradecanoyl-CoA + H+ + NADH | cytosol | 1.1.1.35 | WP_029498915.1 or WP_029499672.1 | -
ACACT7r: Acetyl-CoA C-acyltransferase (tetradecanoyl-CoA) (r) | Acetyl-CoA + Tetradecanoyl-CoA (n-C14:0CoA) <-> 3-Oxohexadecanoyl-CoA + CoA | cytosol | 2.3.1.9 | WP_029499586.1 or WP_029499649.1 | -
HACD7: 3-hydroxyacyl-CoA dehydrogenase (3-oxohexadecanoyl-CoA) | 3-Oxohexadecanoyl-CoA + H+ + NADH <-> (S)-3-Hydroxyhexadecanoyl-CoA + NAD+ | cytosol | 1.1.1.35 | WP_029498345.1 or WP_029499587.1 | -
HACD7i: 3-hydroxyacyl-CoA dehydrogenase (3-oxohexadecanoyl-CoA) | (S)-3-Hydroxyhexadecanoyl-CoA + NAD+ -> 3-Oxohexadecanoyl-CoA + H+ + NADH | cytosol | 1.1.1.35 | WP_029498915.1 or WP_029499672.1 | -
ACACT8r: Acetyl-CoA acyltransferase (hexadecanoyl-CoA), (r) | 3-Oxooctadecanoyl-CoA + CoA <-> Acetyl-CoA + Palmitoyl-CoA (n-C16:0CoA) | cytosol | - | WP_029499649.1 | -
ACCOAC: Acetyl-CoA carboxylase | Acetyl-CoA + ATP + Bicarbonate -> ADP + H+ + Malonyl-CoA + Phosphate | cytosol | 6.4.1.2 | (WP_029499088.1 and WP_029500145.1) or (WP_029498454.1 and WP_029499116.1 and WP_029499118.1 and WP_029499450.1 and WP_029499451.1) | -
MCOATA: Malonyl-CoA-ACP transacylase | Acyl carrier protein + Malonyl-CoA <-> CoA + Malonyl-[acyl-carrier protein] | cytosol | 2.3.1.86 | - | -
ACACT5r: Acetyl-CoA C-acyltransferase (decanoyl-CoA) (r) | 3-Oxododecanoyl-CoA + CoA -> Acetyl-CoA + Decanoyl-CoA (n-C10:0CoA) | cytosol | 2.3.1.9 | WP_029499649.1 | -
HACD5: 3-hydroxyacyl-CoA dehydrogenase (3-oxododecanoyl-CoA) | 3-Oxododecanoyl-CoA + H+ + NADH <-> (S)-3-Hydroxydodecanoyl-CoA + NAD+ | cytosol | 1.1.1.35 | WP_029498345.1 or WP_029499587.1 | -
HACD5i: 3-hydroxyacyl-CoA dehydrogenase (3-oxododecanoyl-CoA) | (S)-3-Hydroxydodecanoyl-CoA + NAD+ -> 3-Oxododecanoyl-CoA + H+ + NADH | cytosol | 1.1.1.35 | WP_029498915.1 or WP_029499672.1 | -
HACD8: 3-hydroxyacyl-CoA dehydrogenase (3-oxooctadecanoyl-CoA), peroxisomal | 3-Oxooctadecanoyl-CoA + H+ + NADH <-> (S)-3-Hydroxyoctadecanoyl-CoA + NAD+ | cytosol | 1.1.1.35 | WP_029498345.1 | -
HACD8i: 3-hydroxyacyl-CoA dehydrogenase (3-oxooctadecanoyl-CoA) | (S)-3-Hydroxyoctadecanoyl-CoA + NAD+ -> 3-Oxooctadecanoyl-CoA + H+ + NADH | cytosol | 1.1.1.35 | WP_029499672.1 | -

Genes: WP_029497795.1, WP_029499649.1, WP_029499727.1, WP_029500196.1, WP_029499586.1, WP_029499088.1, WP_029500145.1, WP_029498454.1, WP_029499116.1, WP_029499118.1, WP_029499450.1, WP_029499451.1, WP_029498917.1, WP_029499724.1, WP_029499725.1, WP_029498144.1, WP_029498992.1, WP_029499672.1, WP_029499857.1, WP_029500872.1, WP_029499393.1, WP_029500143.1, WP_029498345.1, WP_029498915.1, WP_029499587.1